Ribosome - Tepidimonas sp. HKU77
KEGG pathway tek03010
Organism: Tepidimonas sp. HKU77 (Prokaryotes > Bacteria > Betaproteobacteria > Tepidimonas)
Projected from a reference pathway through KEGG orthologs, so not all of it need apply to this organism.
Only part of this genome's gene assignments is listed here.
Class: Genetic Information Processing > Translation

Genes
ACPP3B_06695: 16S ribosomal RNA [K01977]
rplK (ACPP3B_06950): large subunit ribosomal protein L11 [K02867]
rplN (ACPP3B_06460): large subunit ribosomal protein L14 [K02874]
rplP (ACPP3B_04945): large subunit ribosomal protein L16 [K02878]
rplR (ACPP3B_06490): large subunit ribosomal protein L18 [K02881]
rpmB (ACPP3B_09470): large subunit ribosomal protein L28 [K02902]
rplC (ACPP3B_04980): large subunit ribosomal protein L3 [K02906]
rpmG (ACPP3B_09465): large subunit ribosomal protein L33 [K02913]
rpmJ (ACPP3B_06520): large subunit ribosomal protein L36 [K02919]
rpsA (ACPP3B_01260): small subunit ribosomal protein S1 [K02945]
rpsL (ACPP3B_05005): small subunit ribosomal protein S12 [K02950]
rpsS (ACPP3B_04960): small subunit ribosomal protein S19 [K02965]
rpsB (ACPP3B_00240): small subunit ribosomal protein S2 [K02967]
rpsU (ACPP3B_01480): small subunit ribosomal protein S21 [K02970]
rpsF (ACPP3B_11235): small subunit ribosomal protein S6 [K02990]
rpsG (ACPP3B_05000): small subunit ribosomal protein S7 [K02992]
rpsH (ACPP3B_06480): small subunit ribosomal protein S8 [K02994]
rpsI (ACPP3B_04035): small subunit ribosomal protein S9 [K02996]
